# Photosynthesis > photophosphorylation > chlororespiration > NADH dehydrogenase-like (NDH) complex > subcomplex B

Organism: Vaccinium macrocarpon
Source: MapMan bin assignment (PLAZA 5.0)

Photosynthesis > photophosphorylation > chlororespiration > NADH dehydrogenase-like (NDH) complex > subcomplex B > component PnsB2/NDF2 (1):
- vmacro12569

Photosynthesis > photophosphorylation > chlororespiration > NADH dehydrogenase-like (NDH) complex > subcomplex B > component PnsB3/NDF4 (1):
- vmacro18873

Photosynthesis > photophosphorylation > chlororespiration > NADH dehydrogenase-like (NDH) complex > subcomplex B > component PnsB4/NDF6 (1):
- vmacro17532

Photosynthesis > photophosphorylation > chlororespiration > NADH dehydrogenase-like (NDH) complex > subcomplex B > component PnsB5/NDH18 (1):
vmacro08398

Identifier: 1.1.8.1.3
Parent bin: Photosynthesis > photophosphorylation > chlororespiration > NADH dehydrogenase-like (NDH) complex
Child terms with annotated genes: Photosynthesis > photophosphorylation > chlororespiration > NADH dehydrogenase-like (NDH) complex > subcomplex B > component PnsB2/NDF2 (1); Photosynthesis > photophosphorylation > chlororespiration > NADH dehydrogenase-like (NDH) complex > subcomplex B > component PnsB3/NDF4 (1); Photosynthesis > photophosphorylation > chlororespiration > NADH dehydrogenase-like (NDH) complex > subcomplex B > component PnsB4/NDF6 (1); Photosynthesis > photophosphorylation > chlororespiration > NADH dehydrogenase-like (NDH) complex > subcomplex B > component PnsB5/NDH18 (1)
